EMBL GEMs Pedobacter rhizosphaerae DSM 18610: Lysine metabolism
Organism: Pedobacter rhizosphaerae DSM 18610
16 reactions and 7 genes.
The model file names no subsystems; reactions are grouped by the subsystem or pathway that their identifiers have in BiGG, VMH, KEGG or MetaCyc, so a group may be only a fragment of its pathway.

- L-Lysine + O2 => CO2 + H+ + H2O + 5-Aminopentanamide in the cytosol. Lysine oxygenase (EC 1.13.12.2), no gene assigned.
- H2O + 5-Aminopentanamide => 5-Aminopentanoate + Ammonia in the cytosol. APENTAMAH (EC 3.5.1.30), encoded by WP_090882572.1.
- 2-Oxoglutarate + 5-Aminopentanoate <=> L-Glutamate + 5-Oxopentanoate in the cytosol. 5-aminopentanoate:2-oxoglutarate aminotransferase (EC 2.6.1.48), no gene assigned.
- L-Glutamate + 2 Oxoadipate <=> 2-Oxoglutarate + L 2 Aminoadipate in the cytosol. 2 aminoadipate transaminase (EC 2.6.1.39), no gene assigned.
- H2O + NAD+ + 5-Oxopentanoate => 2 H+ + NADH + Glutarate in the cytosol. Glutarate-semialdehyde:NAD+ oxidoreductase (EC 1.2.1.20), encoded by WP_090881608.1.
- ATP + CoA + Glutarate => ADP + Phosphate + Glutaryl-CoA in the cytosol. Glutaryl-CoA synthetase (EC 6.2.1.6), encoded by WP_090887990.1.
- FAD + H+ + Glutaryl-CoA => Crotonoyl-CoA + CO2 + FADH2 in the cytosol. Glutaryl-CoA dehydrogenase (citosol) (EC 1.3.99.7), encoded by WP_090886928.1.
- L-Lysine <=> D-Lysine in the cytosol. Lysine racemase (EC 5.1.1.9), no gene assigned.
- Pyruvate + D-Lysine <=> D-Alanine + 6-Amino-2-oxohexanoate in the cytosol. D Lysinepyruvate aminotransferase, no gene assigned.
- 6-Amino-2-oxohexanoate <=> H2O + Delta1-Piperideine-2-carboxylate in the cytosol. PPD2CSPp spontaneous cyclization reaction, no gene assigned.
- H+ + NADPH + Delta1-Piperideine-2-carboxylate => NADP+ + L-Pipecolate in the cytosol. L PipecolateNADP 2 oxidoreductase (EC 1.5.1.21), no gene assigned.
- O2 + L-Pipecolate => H+ + Hydrogen peroxide + 2,3,4,5-Tetrahydropyridine-2-carboxylate in the cytosol. L Pipecolateoxygen 1 6 oxidoreductase (EC 1.5.3.7), no gene assigned.
- H+ + H2O + 2,3,4,5-Tetrahydropyridine-2-carboxylate <=> L 2 Aminoadipate 6 semialdehyde in the cytosol. AAPSAS (EC 1.2.1.31, 1.4.1.18), no gene assigned.
- H2O + NAD+ + L 2 Aminoadipate 6 semialdehyde => 2 H+ + NADH + L 2 Aminoadipate in the cytosol. L-aminoadipate-semialdehyde dehydrogenase (NADH) (EC 1.2.1.31), encoded by WP_090889230.1.
- H+ + 2 Oxoadipate + Lipoamide => CO2 + S-Glutaryldihydrolipoamide in the cytosol. 2 Oxoadipatelipoamde 2 oxidoreductase decarboxylating and acceptor succinylating (EC 1.2.4.2), encoded by WP_090881739.1.
- CoA + S-Glutaryldihydrolipoamide => Dihydrolipoamide + Glutaryl-CoA in the cytosol. Glutaryl CoAdihydrolipoamide S succinyltransferase (EC 2.3.1.61), encoded by WP_090881740.1.

Genes: WP_090889230.1, WP_090882572.1, WP_090887990.1, WP_090881740.1, WP_090886928.1, WP_090881739.1, WP_090881608.1